Mureine biosynthesis in Methanomicrobium antiquum DSM 21220

Genome GCF_029633915.1 (Euryarchaeota); 1 of 11 orthologous groups present.

- MurF, UDP-N-acetylmuramyl pentapeptide synthase (COG0770; EC 6.3.2.10): L1994_RS05930 (WP_278100756.1, 466 aa)
  UDP-N-acetyl-alpha-D-muramoyl-L-alanyl-gamma-D-glutamyl-L-lysine + D-alanyl-D-alanine + ATP = UDP-N-acetyl-alpha-D-muramoyl-L-alanyl-gamma-D-glutamyl-L-lysyl-D-alanyl-D-alanine + ADP + phosphate + H(+)
Not found in this genome: MurA (COG0766), MurB (COG0812), MurC (COG0773), MurD (COG0771), MurE (COG0769), Rfe (COG0472), MurG (COG0707), MurI (COG0796), DdlA (COG1181), Alr (COG0787)
